Organism: Thiothrix caldifontis. Proteins placed by automatic annotation (unreviewed entries).

Sub-pathway: pyridoxine 5'-phosphate from D-erythrose 4-phosphate
Step 3 of 5: phosphoserine transaminase (EC 2.6.1.52). Genes: serC (SAMN05660964_00941, A0A1H3YK35)
  O-phospho-L-serine + 2-oxoglutarate = 3-phosphooxypyruvate + L-glutamate [RHEA:14329]
  4-(phosphooxy)-L-threonine + 2-oxoglutarate = (R)-3-hydroxy-2-oxo-4-phosphooxybutanoate + L-glutamate [RHEA:16573]
Step 4 of 5: 4-hydroxythreonine-4-phosphate dehydrogenase (EC 1.1.1.262). Genes: pdxA (SAMN05660964_00803, A0A1H3Y4H3)
  4-(phosphooxy)-L-threonine + NAD(+) = 3-amino-2-oxopropyl phosphate + CO2 + NADH [RHEA:32275]
Step 5 of 5: pyridoxine 5'-phosphate synthase (EC 2.6.99.2). Genes: pdxJ (SAMN05660964_02005, A0A1H4CMV7)
  3-amino-2-oxopropyl phosphate + 1-deoxy-D-xylulose 5-phosphate = pyridoxine 5'-phosphate + phosphate + 2 H2O + H(+) [RHEA:15265]

Pathway: pyridoxine 5'-phosphate biosynthesis (cofactor biosynthesis) in Thiothrix caldifontis.
